L-histidine biosynthesis in Blautia obeum A2-162

Class: Amino-acid biosynthesis. Proteins placed by automatic annotation (unreviewed entries).

Sub-pathway: L-histidine from 5-phospho-alpha-D-ribose 1-diphosphate
Step 1 of 9: ATP phosphoribosyltransferase (EC 2.4.2.17). Genes: hisG (CK5_26340, D4LT23)
  1-(5-phospho-beta-D-ribosyl)-ATP + diphosphate = 5-phospho-alpha-D-ribose 1-diphosphate + ATP [RHEA:18473]
Step 3 of 9: phosphoribosyl-AMP cyclohydrolase (EC 3.5.4.19); phosphoribosyl-ATP diphosphatase (EC 3.6.1.31). Genes: hisI (CK5_26370, D4LT26)
  1-(5-phospho-beta-D-ribosyl)-5'-AMP + H2O = 1-(5-phospho-beta-D-ribosyl)-5-[(5-phospho-beta-D-ribosylamino)methylideneamino]imidazole-4-carboxamide [RHEA:20049]
  1-(5-phospho-beta-D-ribosyl)-ATP + H2O = 1-(5-phospho-beta-D-ribosyl)-5'-AMP + diphosphate + H(+) [RHEA:22828]
Step 5 of 9: imidazole glycerol-phosphate synthase (EC 4.3.2.10). Genes: hisF (CK5_23490, D4LSC0)
  5-[(5-phospho-1-deoxy-D-ribulos-1-ylimino)methylamino]-1-(5-phospho-beta-D-ribosyl)imidazole-4-carboxamide + L-glutamine = D-erythro-1-(imidazol-4-yl)glycerol 3-phosphate + 5-amino-1-(5-phospho-beta-D-ribosyl)imidazole-4-carboxamide + L-glutamate + H(+) [RHEA:24793]
Step 5 of 9: imidazole glycerol-phosphate synthase (EC 4.3.2.10); glutaminase (EC 3.5.1.2). Genes: hisH (CK5_23480, D4LSB9)
  5-[(5-phospho-1-deoxy-D-ribulos-1-ylimino)methylamino]-1-(5-phospho-beta-D-ribosyl)imidazole-4-carboxamide + L-glutamine = D-erythro-1-(imidazol-4-yl)glycerol 3-phosphate + 5-amino-1-(5-phospho-beta-D-ribosyl)imidazole-4-carboxamide + L-glutamate + H(+) [RHEA:24793]
  L-glutamine + H2O = L-glutamate + NH4(+) [RHEA:15889]
Step 6 of 9: imidazoleglycerol-phosphate dehydratase (EC 4.2.1.19). Genes: hisB (CK5_26360, D4LT25)
  D-erythro-1-(imidazol-4-yl)glycerol 3-phosphate = 3-(imidazol-4-yl)-2-oxopropyl phosphate + H2O [RHEA:11040]
Step 7 of 9: histidinol-phosphate transaminase (EC 2.6.1.9). Genes: hisC (CK5_16760, D4LQM4)
  L-histidinol phosphate + 2-oxoglutarate = 3-(imidazol-4-yl)-2-oxopropyl phosphate + L-glutamate [RHEA:23744]
Step 8 of 9: histidinol-phosphatase (EC 3.1.3.15). Genes: CK5_07070 (D4LXA1)
  L-histidinol phosphate + H2O = L-histidinol + phosphate [RHEA:14465]
Step 9 of 9: histidinol dehydrogenase (EC 1.1.1.23). Genes: hisD (CK5_26350, D4LT24)
  L-histidinol + 2 NAD(+) + H2O = L-histidine + 2 NADH + 3 H(+) [RHEA:20641]

Not placed at a step:
Other members. Genes: hisZ (CK5_26330, D4LT22)
